N(7)-methylguanine-tRNA biosynthesis in Alkalibacterium gilvum

Class: tRNA modification. Proteins placed by automatic annotation (unreviewed entries).

Member: tRNA (guanine(46)-N(7))-methyltransferase (EC 2.1.1.33). Genes: trmB (SAMN04488113_1452, A0A1H6VCP3)
  guanosine(46) in tRNA + S-adenosyl-L-methionine = N(7)-methylguanosine(46) in tRNA + S-adenosyl-L-homocysteine [RHEA:42708]
